Organism: Secale cereale
Source: MapMan bin assignment (PLAZA 5.0)

Genes assigned to this bin (25):
GWHGASIY000035, GWHGASIY000887, GWHGASIY008564, GWHGASIY008617, GWHGASIY010755, GWHGASIY012031, GWHGASIY012032, GWHGASIY016057, GWHGASIY017688, GWHGASIY017824, GWHGASIY017825, GWHGASIY019192, GWHGASIY019202, GWHGASIY020040, GWHGASIY021503, GWHGASIY025252, GWHGASIY025285, GWHGASIY026191, GWHGASIY028541, GWHGASIY033255, GWHGASIY039309, GWHGASIY040813, GWHGASIY043080, GWHGASIY043227, GWHGASIY043418

MapMan bin: Vesicle trafficking > exocytic trafficking > Exocyst complex > component EXO70
Identifier: 22.5.1.1
Parent bin: Vesicle trafficking > exocytic trafficking > Exocyst complex
